One subsystem of Merdicola_faecigallinarum_corn_gapFilled_adapted (ParkinsonLab/Chicken_microbiome), a genome-scale metabolic model of Candidatus Merdicola faecigallinarum: 5 reactions and 2 genes.

reaction | equation | compartment | EC | gene rule | PMID
alpha-D-Glucose 1-phosphate 1,6-phosphomutase | Glucose-1-phosphate ⇌ D-glucose-6-phosphate | cytosol | 5.4.2.2, 2.7.5.1 | k141_192_7691_6147 | -
D-Ribose 1,5-phosphomutase | Ribose 1-phosphate ⇌ ribose-5-phosphate | cytosol | 5.4.2.7, 2.7.5.6 | k141_192_7691_6147 or k141_193_14796_15965 | -
alpha-D-Hexose 1-phosphate 1,6-phosphomutase | alpha-D-Hexose 1-phosphate ⇌ alpha-D-Hexose 6-phosphate | cytosol | 5.4.2.2, 2.7.5.1 | k141_192_7691_6147 | -
alpha-D-glucose 1,6-phosphomutase | Glucose-1-phosphate ⇌ beta-D-Glucose 6-phosphate | cytosol | 5.4.2.2, 2.7.5.1 | k141_192_7691_6147 | -
D-Ribose 1,5-phosphomutase | Ribose 1-phosphate ⇌ alpha-D-Ribose 5-phosphate | cytosol | 5.4.2.7, 2.7.5.6 | k141_192_7691_6147 or k141_193_14796_15965 | -

Genes: k141_192_7691_6147, k141_193_14796_15965

Subsystem: GDP-glucose biosynthesis